Murein Recycling in Acinetobacter parvus DSM 16617 CIP 108168
Subsystem of EMBL GEMs Acinetobacter parvus DSM 16617 CIP 108168, a genome-scale metabolic model of Acinetobacter parvus DSM 16617 CIP 108168. It holds 26 reactions and 17 genes.
The model file names no subsystems; reactions are grouped by the subsystem or pathway that their identifiers have in BiGG, VMH, KEGG or MetaCyc, so a group may be only a fragment of its pathway.

- H2O + Two disacharide linked murein units, pentapeptide crosslinked tetrapeptide (A2pm->D-ala) (middle of chain) -> Two linked disacharide pentapeptide and tetrapeptide murein units (uncrosslinked, middle of chain) in the periplasm. Murein D,D-endopeptidase (murein5px4p) (periplasm), encoded by WP_026040056.1.
- H2O + Three disacharide linked murein units (tetrapeptide crosslinked tetrapeptide (A2pm->D-ala) & tetrapeptide corsslinked tetrapeptide (A2pm->D-ala)) (middle of chain) -> Three disacharide linked murein units (tetrapeptide crosslinked tetrapeptide (A2pm->D-ala), one uncrosslinked tetrapaptide) (middle of chain) in the periplasm. Murein D,D-endopeptidase (murein4px4px4p) (periplasm), encoded by WP_026040056.1.
- Three disacharide linked murein units (tetrapeptide crosslinked tetrapeptide (A2pm->D-ala), one uncrosslinked tetrapaptide) (middle of chain) -> N-Acetyl-D-glucosamine(anhydrous)N-Acetylmuramyl-tetrapeptide + Two disacharide linked murein units, tetrapeptide corsslinked tetrapeptide (A2pm->D-ala) (middle of chain) in the periplasm. Murein lytic transglycosylase (murein4px4p4p) (periplasm), encoded by WP_004680514.1 or ACFPRF_RS11540 [WP_004681264_1] or mltB [WP_004682314_1] or ACFPRF_RS02820 [WP_004682748_1] or ACFPRF_RS02835 [WP_004682750_1].
- N-Acetyl-D-glucosamine(anhydrous)N-Acetylmuramyl-tetrapeptide + H2O -> L-alanine-D-glutamate-meso-2,6-diaminoheptanedioate-D-alanine + N-Acetyl-D-glucosamine(anhydrous)N-Acetylmuramic acid in the periplasm. N-Acetyl-D-glucosamine(anhydrous)N-Acetylmuramyl-tetrapeptide amidase (periplasm), no gene assigned.
- N-Acetyl-D-glucosamine(anhydrous)N-Acetylmuramic acid [periplasm] + H+ [periplasm] -> N-Acetyl-D-glucosamine(anhydrous)N-Acetylmuramic acid [cytosol] + H+ [cytosol]. GlcNAc-anhMurNAc transport in via proton symport (periplasm), encoded by ACFPRF_RS00205 [WP_004682171_1] or ACFPRF_RS13685 [WP_004683789_1].
- N-Acetyl-D-glucosamine(anhydrous)N-Acetylmuramic acid + H2O -> N-Acetyl-D-glucosamine + 1,6-anhydrous-N-Acetylmuramate in the cytosol. N-Acetyl-D-glucosamine(anhydrous)N-Acetylmuramyl beta -1,4-N-acetylglucosaminidase, encoded by nagZ [WP_004683210_1].
- N-Acetyl-D-glucosamine + ATP -> N-Acetyl-D-glucosamine 6-phosphate + ADP + H+ in the cytosol. N-acetylglucosamine kinase (EC 2.7.1.59), no gene assigned.
- 1,6-anhydrous-N-Acetylmuramate + ATP + H2O -> N-acetylmuramate 6-phosphate + ADP + H+ in the cytosol. 1,6-anhydrous-N-Acetylmuramate kinase, encoded by ACFPRF_RS07205 [WP_004683907_1].
- N-Acetyl-D-glucosamine(anhydrous)N-Acetylmuramyl-tetrapeptide [periplasm] + H+ [periplasm] -> N-Acetyl-D-glucosamine(anhydrous)N-Acetylmuramyl-tetrapeptide [cytosol] + H+ [cytosol]. GlcNAc-anhMurNAc tetrapeptide transport in via proton symport (periplasm), encoded by ACFPRF_RS00205 [WP_004682171_1] or ACFPRF_RS13685 [WP_004683789_1].
- N-Acetyl-D-glucosamine(anhydrous)N-Acetylmuramyl-tetrapeptide + H2O -> L-alanine-D-glutamate-meso-2,6-diaminoheptanedioate-D-alanine + N-Acetyl-D-glucosamine(anhydrous)N-Acetylmuramic acid in the cytosol. N-Acetyl-D-glucosamine(anhydrous)N-Acetylmuramyl-tetrapeptide amidase, encoded by ampD [WP_004680171_1].
- L-alanine-D-glutamate-meso-2,6-diaminoheptanedioate-D-alanine + ATP + UDP-N-acetylmuramate -> ADP + H+ + Phosphate + UDP-N-acetylmuramoyl-L-alanyl-D-gamma-glutamyl-meso-2,6-diaminopimelate-D-alanine in the cytosol. UDP-N-acetylmuramate:L-alanyl-gamma-D-glutamyl-meso-diaminopimelate-D-alanine ligase, encoded by mpl [WP_004683869_1].
- H2O + UDP-N-acetylmuramoyl-L-alanyl-D-gamma-glutamyl-meso-2,6-diaminopimelate-D-alanine -> D-Alanine + UDP-N-acetylmuramoyl-L-alanyl-D-gamma-glutamyl-meso-2,6-diaminopimelate in the cytosol. UDP-N-acetylmuramoyl-L-alanyl-D-gamma-glutamyl-meso-2,6-diaminopimelate-D-alanine L,D-carboxypeptidase, no gene assigned.
- N-Acetyl-D-glucosamine(anhydrous)N-Acetylmuramyl-tetrapeptide + H2O -> N-Acetyl-D-glucosamine + 1,6-anhydrous-N-Acetylmuramyl-tetrapeptide in the cytosol. N-Acetyl-D-glucosamine(anhydrous)N-Acetylmuramyl-tetrapeptide beta -1,4-N-acetylglucosaminidase, encoded by nagZ [WP_004683210_1].
- 1,6-anhydrous-N-Acetylmuramyl-tetrapeptide + H2O -> L-alanine-D-glutamate-meso-2,6-diaminoheptanedioate-D-alanine + 1,6-anhydrous-N-Acetylmuramate in the cytosol. Anhydrous-N-Acetylmuramyl-tetrapeptide amidase, encoded by ampD [WP_004680171_1].
- H2O + Two disacharide linked murein units, tetrapeptide corsslinked tetrapeptide (A2pm->D-ala) (middle of chain) -> Two linked disacharide tetrapeptide murein units (uncrosslinked, middle of chain) in the periplasm. Murein D,D-endopeptidase (murein4px4p) (periplasm), encoded by WP_026040056.1.
- Two linked disacharide tetrapeptide murein units (uncrosslinked, middle of chain) -> 2 N-Acetyl-D-glucosamine(anhydrous)N-Acetylmuramyl-tetrapeptide in the periplasm. Murein lytic transglycosylase (murein4p4p) (periplasm), encoded by WP_004680514.1 or ACFPRF_RS11540 [WP_004681264_1] or mltB [WP_004682314_1] or ACFPRF_RS02820 [WP_004682748_1] or ACFPRF_RS02835 [WP_004682750_1].
- H2O + Two disacharide linked murein units, tripeptide crosslinked tripeptide (A2pm->A2pm) (middle of chain) -> Two linked disacharide tripeptide murein units (uncrosslinked, middle of chain) in the periplasm. Murein L,D-endopeptidase (murein3px3p) (periplasm), encoded by ACFPRF_RS11185 [WP_004681375_1] or ACFPRF_RS00220 [WP_004682176_1] or WP_004682445.1 or sppA [WP_004682695_1] or ACFPRF_RS06335 [WP_004683540_1].
- Two linked disacharide tripeptide murein units (uncrosslinked, middle of chain) -> 2 N-Acetyl-D-glucosamine(anhydrous)N-Acetylmuramyl-tripeptide in the periplasm. Murein lytic transglycosylase (murein3p3p) (periplasm), encoded by WP_004680514.1 or ACFPRF_RS11540 [WP_004681264_1] or mltB [WP_004682314_1] or ACFPRF_RS02820 [WP_004682748_1] or ACFPRF_RS02835 [WP_004682750_1].
- N-Acetyl-D-glucosamine(anhydrous)N-Acetylmuramyl-tripeptide + H2O -> L-alanine-D-glutamate-meso-2,6-diaminoheptanedioate + N-Acetyl-D-glucosamine(anhydrous)N-Acetylmuramic acid in the periplasm. N-Acetyl-D-glucosamine(anhydrous)N-Acetylmuramyl-tripeptide amidase (periplasm), no gene assigned.
- N-Acetyl-D-glucosamine(anhydrous)N-Acetylmuramyl-tripeptide [periplasm] + H+ [periplasm] -> N-Acetyl-D-glucosamine(anhydrous)N-Acetylmuramyl-tripeptide [cytosol] + H+ [cytosol]. GlcNAc-anhMurNAc tripeptide transport in via proton symport (periplasm), encoded by ACFPRF_RS00205 [WP_004682171_1] or ACFPRF_RS13685 [WP_004683789_1].
- N-Acetyl-D-glucosamine(anhydrous)N-Acetylmuramyl-tripeptide + H2O -> L-alanine-D-glutamate-meso-2,6-diaminoheptanedioate + N-Acetyl-D-glucosamine(anhydrous)N-Acetylmuramic acid in the cytosol. N-Acetyl-D-glucosamine(anhydrous)N-Acetylmuramyl-tripeptide amidase, encoded by ampD [WP_004680171_1].
- L-alanine-D-glutamate-meso-2,6-diaminoheptanedioate + ATP + UDP-N-acetylmuramate -> ADP + H+ + Phosphate + UDP-N-acetylmuramoyl-L-alanyl-D-gamma-glutamyl-meso-2,6-diaminopimelate in the cytosol. UDP-N-acetylmuramate:L-alanyl-gamma-D-glutamyl-meso-diaminopimelate ligase, encoded by mpl [WP_004683869_1].
- N-Acetyl-D-glucosamine(anhydrous)N-Acetylmuramyl-tripeptide + H2O -> N-Acetyl-D-glucosamine + 1,6-anhydrous-N-Acetylmuramyl-tripeptide in the cytosol. N-Acetyl-D-glucosamine(anhydrous)N-Acetylmuramyl-tripeptide beta -1,4-N-acetylglucosaminidase, encoded by nagZ [WP_004683210_1].
- 1,6-anhydrous-N-Acetylmuramyl-tripeptide + H2O -> L-alanine-D-glutamate-meso-2,6-diaminoheptanedioate + 1,6-anhydrous-N-Acetylmuramate in the cytosol. Anhydrous-N-Acetylmuramyl-tripeptide amidase, encoded by ampD [WP_004680171_1].
- H2O + Two disacharide linked murein units, pentapeptide corsslinked tripeptide (A2pm->A2pm) (middle of chain) -> Two linked disacharide pentapeptide and tripeptide murein units (uncrosslinked, middle of chain) in the periplasm. Murein L,D-endopeptidase (murein5px3p) (periplasm), encoded by ACFPRF_RS11185 [WP_004681375_1] or ACFPRF_RS00220 [WP_004682176_1] or WP_004682445.1 or sppA [WP_004682695_1] or ACFPRF_RS06335 [WP_004683540_1].
- Two linked disacharide tetrapeptide and tripeptide murein units (uncrosslinked, middle of chain) -> N-Acetyl-D-glucosamine(anhydrous)N-Acetylmuramyl-tripeptide + N-Acetyl-D-glucosamine(anhydrous)N-Acetylmuramyl-tetrapeptide in the periplasm. Murein lytic transglycosylase (murein4p3p) (periplasm), encoded by WP_004680514.1 or ACFPRF_RS11540 [WP_004681264_1] or mltB [WP_004682314_1] or ACFPRF_RS02820 [WP_004682748_1] or ACFPRF_RS02835 [WP_004682750_1].

Genes: ampD, nagZ, ACFPRF_RS00205, ACFPRF_RS13685, ACFPRF_RS07205, WP_026040056.1, ACFPRF_RS11185, ACFPRF_RS00220, WP_004682445.1, sppA, ACFPRF_RS06335, WP_004680514.1, ACFPRF_RS11540, mltB, ACFPRF_RS02820, ACFPRF_RS02835, mpl